Pyrobaculum islandicum DSM 4184

Carbohydrate-active enzymes of this genome, by CAZy family (locus or protein name [GenBank protein]).
Taxonomy ID: 384616
Lineage: cellular organisms; Archaea; Thermoproteati; Thermoproteota; Thermoprotei; Thermoproteales; Thermoproteaceae; Pyrobaculum; Pyrobaculum islandicum
Glycoside Hydrolases (GH) in 7 proteins; GlycosylTransferases (GT) in 22 proteins

GH1 (1): Pisl_1708 [ABL88859.1]
GH13 (1): Pisl_1967 [ABL89114.1]
GH31 (1): Pisl_1794 [ABL88943.1]
GH57 (3): Pisl_0969 [ABL88145.1]; Pisl_0985 [ABL88160.1]; Pisl_1236 [ABL88401.1]
GH77 (1): Pisl_1316 [ABL88479.1]
GT2 (8): Pisl_0056 [ABL87240.1]; Pisl_0138 [ABL87321.1]; Pisl_0623 [ABL87801.1]; Pisl_1457 [ABL88613.1]; Pisl_1494 [ABL88650.1]; Pisl_1623 [ABL88776.1]; Pisl_1754 [ABL88905.1]; Pisl_1468 [ABL88624.1]
GT4 (9): Pisl_0141 [ABL87324.1]; Pisl_1340 [ABL88503.1]; Pisl_1459 [ABL88615.1]; Pisl_1466 [ABL88622.1]; Pisl_1492 [ABL88648.1]; Pisl_1495 [ABL88651.1]; Pisl_1496 [ABL88652.1]; Pisl_1497 [ABL88653.1]; Pisl_1499 [ABL88655.1]
GT5 (1): Pisl_0968 [ABL88144.1]
GT20 (1): Pisl_1339 [ABL88502.1]
GT35 (1): Pisl_0971 [ABL88147.1]
GT66 (1): Pisl_0431 [ABL87609.1]
GTnc (1): Pisl_1651 [ABL88803.1]